MapMan bin: Cell wall organisation > pectin > modification and degradation > polygalacturonase activities > polygalacturonase (PGX1)
Species: Magnolia biondii
Database: MapMan bin assignment (PLAZA 5.0)
Identifier: 21.3.5.1.3
Parent bin: Cell wall organisation > pectin > modification and degradation > polygalacturonase activities

Genes assigned to this bin (2):
- MBI16_g14594_MAGBIO
- MBI19_g40071_MAGBIO
